Cysteine Metabolism in Solitalea canadensis DSM 3403
Subsystem of EMBL GEMs Solitalea canadensis DSM 3403, a genome-scale metabolic model of Solitalea canadensis DSM 3403. It holds 11 reactions and 15 genes.
The model file names no subsystems; reactions are grouped by the subsystem or pathway that their identifiers have in BiGG, VMH, KEGG or MetaCyc, so a group may be only a fragment of its pathway.

- Cys-Gly + H2O → L-Cysteine + Glycine in the cytosol. Alanyl aminopeptidase (cys-gly) (EC 3.4.13.18), encoded by WP_014681717.1 or WP_042480653.1.
- L-Cysteine + H2O → Hydrogen sulfide + Ammonium + Pyruvate in the cytosol. Cysteine Desulfhydrase (EC 4.4.1.8), encoded by WP_014680262.1 or WP_014680554.1 or WP_014680706.1.
- O-Acetyl-L-serine + Hydrogen sulfide → Acetate + L-Cysteine + H+ in the cytosol. Cysteine synthase (EC 2.5.1.65), encoded by WP_014679049.1 or WP_042481355.1.
- L-Cysteine → L-Alanine + Sulfur in the cytosol. Cysteine desulfurase, encoded by WP_042480653.1.
- ATP + GTP + H2O + Sulfate → Adenosine 5'-phosphosulfate + GDP + Phosphate + Diphosphate in the cytosol. Sulfate adenyltransferase (EC 2.7.7.4), encoded by WP_014678779.1 or (WP_014680556.1 and WP_014680557.1).
- Adenosine 5'-phosphosulfate + ATP → ADP + H+ + 3'-Phosphoadenylyl sulfate in the cytosol. Adenylyl-sulfate kinase (EC 2.7.1.25), encoded by WP_014680929.1 or WP_014681230.1 or (WP_014680556.1 and WP_014680557.1).
- 3'-Phosphoadenylyl sulfate + Reduced thioredoxin → 2 H+ + Adenosine 3',5'-bisphosphate + Sulfite + Oxidized thioredoxin in the cytosol. Phosphoadenylyl-sulfate reductase (thioredoxin) (EC 1.8.4.8), encoded by WP_014678884.1.
- H2O + Adenosine 3',5'-bisphosphate → AMP + Phosphate in the cytosol. 3',5'-bisphosphate nucleotidase (EC 3.1.3.7), encoded by WP_014681121.1.
- Acetyl-CoA + L-Serine ⇌ O-Acetyl-L-serine + CoA in the cytosol. Serine O-acetyltransferase (EC 2.3.1.30), encoded by WP_014681085.1.
- O-Acetyl-L-serine + Thiosulfate → Acetate + S-Sulfo-L-cysteine in the cytosol. O-acetyl-L-serine sulfhydrylase (EC 2.5.1.47), encoded by WP_042481355.1.
- 2 Reduced glutathione + S-Sulfo-L-cysteine → L-Cysteine + Oxidized glutathione + H+ + Sulfite in the cytosol. S-sulfo-L-cysteine sulfite lyase, no gene assigned.

Genes: WP_014680929.1, WP_014681230.1, WP_014680556.1, WP_014680557.1, WP_014681717.1, WP_042480653.1, WP_014681121.1, WP_014680262.1, WP_014680554.1, WP_014680706.1, WP_014679049.1, WP_042481355.1, WP_014678884.1, WP_014678779.1, WP_014681085.1